Pathway: Glycosaminoglycan degradation - Stomoxys calcitrans (stable fly)
KEGG pathway scac00531
Organism: Stomoxys calcitrans (stable fly) (Eukaryotes > Animals > Insects > Diptera)
Genes are placed on KEGG's reference pathway by orthology. The organism may not use every step.
Class: Metabolism > Glycan biosynthesis and metabolism

Heparan sulfate degradation (module M00078, partly present):
1) Heparan sulfate <=> (GlcA)2 (GlcN)1 (GlcNAc)1 (LIdoA)1 (S)4. Reaction R07811. No gene is listed for this step.
2) (GlcA)2 (GlcN)1 (GlcNAc)1 (LIdoA)1 (S)4 => (GlcA)2 (GlcN)1 (GlcNAc)1 (LIdoA)1 (S)3. G13034 + H2O <=> G13035 + Sulfate (R07812, EC 3.1.6.13). Catalysed by iduronate 2-sulfatase: Ids (106089515).
3) (GlcA)2 (GlcN)1 (GlcNAc)1 (LIdoA)1 (S)3 => (GlcA)2 (GlcN)1 (GlcNAc)1 (S)3. G13035 + H2O <=> G13036 + L-Iduronic acid (R07813, EC 3.2.1.76). Catalysed by L-iduronidase: 106095576.
4) (GlcA)2 (GlcN)1 (GlcNAc)1 (S)3 => (GlcA)2 (GlcN)1 (GlcNAc)1 (S)2. G13036 + H2O <=> G13037 + Sulfate (R07814, EC 3.10.1.1). Catalysed by N-sulfoglucosamine sulfohydrolase: Sgsh (106082956).
5) (GlcA)2 (GlcN)1 (GlcNAc)1 (S)2 => (GlcA)2 (GlcNAc)2 (S)2. Acetyl-CoA + G13037 <=> CoA + G13038 (R07815, EC 2.3.1.78). Catalysed by heparan-alpha-glucosaminide N-acetyltransferase: Hgsnat (106080878).
6) (GlcA)2 (GlcNAc)2 (S)2 => (GlcA)2 (GlcNAc)1 (S)2. G13038 + H2O <=> G13039 + N-Acetyl-D-glucosamine (R07816, EC 3.2.1.50). Catalysed by alpha-N-acetylglucosaminidase: Naglu (106085901).
7) (GlcA)2 (GlcNAc)1 (S)2 => (GlcA)2 (GlcNAc)1 (S)1. Reaction R07817. No gene is listed for this step.
8) (GlcA)2 (GlcNAc)1 (S)1 => (GlcA)1 (GlcNAc)1 (S)1. G13040 + H2O <=> G09660 + D-Glucuronate (R07818, EC 3.2.1.31). Catalysed by beta-glucuronidase: 106090639, 106090641.
9) (GlcA)1 (GlcNAc)1 (S)1 => (GlcA)1 (GlcNAc)1. G09660 + H2O <=> G02632 + Sulfate (R07819, EC 3.1.6.14). Catalysed by N-acetylglucosamine-6-sulfatase: 106085733.

Keratan sulfate degradation (module M00079, partly present):
1) Keratan sulfate => (Gal)2 (GlcNAc)2 (S)3. Reaction R07805. No gene is listed for this step.
2) (Gal)2 (GlcNAc)2 (S)3 => (Gal)2 (GlcNAc)2 (S)2. Reaction R07806. No gene is listed for this step.
3) (Gal)2 (GlcNAc)2 (S)2 => (Gal)1 (GlcNAc)2 (S)2. G01977 + H2O <=> G13073 + D-Galactose (R07807, EC 3.2.1.23). Catalysed by beta-galactosidase: 106081793, 106083665.
4) (Gal)1 (GlcNAc)2 (S)2 => (Gal)1 (GlcNAc)2 (S)1. G13073 + H2O <=> G13074 + Sulfate (R07808, EC 3.1.6.14). Catalysed by N-acetylglucosamine-6-sulfatase: 106085733.
5) (Gal)1 (GlcNAc)2 (S)1 => (Gal)1 (GlcNAc)1 (S)1. G13074 + H2O <=> G01391 + N-Acetyl-D-glucosamine (R07809, EC 3.2.1.52). Catalysed by hexosaminidase: 106081272, Hexo2 (106093855), Hexo1 (106095270).
* Alternative to steps 4-5: (Gal)1 (GlcNAc)2 (S)2 => (Gal)1 (GlcNAc)1 (S)1. G13073 + H2O <=> G01391 + N-Acetyl-D-glucosamine 6-sulfate (R07810, EC 3.2.1.52). Catalysed by hexosaminidase: 106081272, Hexo2, Hexo1.

Dermatan sulfate degradation (module M00076, partly present):
1) Dermatan sulfate => (GalNAc)2 (GlcA)1 (LIdoA)1 (S)3. Reaction R07820. No gene is listed for this step.
2) (GalNAc)2 (GlcA)1 (LIdoA)1 (S)3 => (GalNAc)2 (GlcA)1 (LIdoA)1 (S)2. G13041 + H2O <=> G13042 + Sulfate (R07821, EC 3.1.6.13). Catalysed by iduronate 2-sulfatase: Ids.
3) (GalNAc)2 (GlcA)1 (LIdoA)1 (S)2 => (GalNAc)2 (GlcA)1 (S)2. G13042 + H2O <=> G12336 + L-Iduronic acid (R07822, EC 3.2.1.76). Catalysed by L-iduronidase: 106095576.
4) (GalNAc)2 (GlcA)1 (S)2 => (GalNAc)2 (GlcA)1 (S)1. G12336 + H2O <=> G13043 + Sulfate (R07823, EC 3.1.6.12). Catalysed by arylsulfatase B: 106088675, 106094181.
5) (GalNAc)2 (GlcA)1 (S)1 => DWA-2. Reaction R07824. No gene is listed for this step.

Further reactions:
* (GlcA)2 (GlcNAc)2 => (GlcA)1 (GlcNAc)2. G00526 + H2O <=> G00711 + D-Glucuronate (R10830, EC 3.2.1.31). Catalysed by beta-glucuronidase: 106090639, 106090641.

Compounds on the reference map, across all species:
Dermatan sulfate; Keratan sulfate; Chondroitin 4-sulfate; Heparan sulfate; (GlcA)2 (GlcNAc)2; (GlcA)1 (GlcNAc)2; DWA-2; (Gal)1 (GlcNAc)1 (S)1; (Gal)2 (GlcNAc)2 (S)3; (Gal)2 (GlcNAc)2 (S)2; (GlcA)1 (GlcNAc)1; (GlcA)1 (GlcNAc)1 (S)1; (GlcA)1 (GlcNAc)1; Hyaluronic acid; (GalNAc)2 (GlcA)1 (S)2; (GlcA)2 (GlcN)1 (GlcNAc)1 (LIdoA)1 (S)4; (GlcA)2 (GlcN)1 (GlcNAc)1 (LIdoA)1 (S)3; (GlcA)2 (GlcN)1 (GlcNAc)1 (S)3; (GlcA)2 (GlcN)1 (GlcNAc)1 (S)2; (GlcA)2 (GlcNAc)2 (S)2; (GlcA)2 (GlcNAc)1 (S)2; (GlcA)2 (GlcNAc)1 (S)1; (GalNAc)2 (GlcA)1 (LIdoA)1 (S)3; (GalNAc)2 (GlcA)1 (LIdoA)1 (S)2; (GalNAc)2 (GlcA)1 (S)1; (Gal)1 (GlcNAc)2 (S)2; (Gal)1 (GlcNAc)2 (S)1

Related pathways:
* Glycosaminoglycan biosynthesis - chondroitin sulfate / dermatan sulfate; Glycosaminoglycan biosynthesis - heparan sulfate / heparin
